MapMan bin: Clade-specific metabolism > Brassicaceae > glucosinolate biosynthesis > secondary modifications > benzoyl-CoA ligase (BZO1)
Species: Saccharum spontaneum
Database: MapMan bin assignment (PLAZA 5.0)
Identifier: 30.1.1.10.5
Parent bin: Clade-specific metabolism > Brassicaceae > glucosinolate biosynthesis > secondary modifications

Genes assigned to this bin (5):
- Sspon.01G0034480-1B
- Sspon.01G0034480-1P
- Sspon.01G0034480-2C
- Sspon.01G0034480-3D
- Sspon.01G0034530-1B
